Protein biosynthesis > translation initiation > Pre-Initiation Complex (PIC) module > eIF1 PIC assembly factor activity > assembly factor (eIF1A)
Chlamydomonas reinhardtii, MapMan bin assignment (PLAZA 5.0)

Identifier: 17.4.1.1.2
Parent bin: Protein biosynthesis > translation initiation > Pre-Initiation Complex (PIC) module > eIF1 PIC assembly factor activity

Genes assigned to this bin (1):
- CHLRE_02g103550v5 (uncharacterized protein)
